A KEGG organism pathway
Organism: Rathayibacter festucae (Prokaryotes > Bacteria > Actinomycetota > Rathayibacter)
Derived from the reference map by orthology, which does not show that the pathway is active here.

Genes:
  C1I64_03330: undecaprenyl-phosphate alpha-N-acetylglucosaminyl 1-phosphate transferase [K02851; EC 2.7.8.33, 2.7.8.35]
  C1I64_17965: glycosyl transferase [K11936; EC 2.4.1.-]
  cysE (C1I64_12715): serine O-acetyltransferase [K00640; EC 2.3.1.30]
  C1I64_18635: glycosyltransferase [K13658; EC 2.4.1.251]
  C1I64_10610: glycosyl transferase family 2 [K16557; EC 2.4.-.-]
  C1I64_01540: acyltransferase [K16568]

This pathway is Exopolysaccharide biosynthesis - Rathayibacter festucae.
KEGG pathway rfs00543
Class: Metabolism > Glycan biosynthesis and metabolism
